Pathway: Phosphotransferase system (PTS) - Achromobacter sp. B7
KEGG pathway achb02060
Organism: Achromobacter sp. B7 (Prokaryotes > Bacteria > Betaproteobacteria > Achromobacter)
The steps and any description are KEGG's general ones. This genome's genes are matched to them by orthology.
Class: Environmental Information Processing > Membrane transport

[Interactions and regulation (reference wiring, genes placed by orthology)]
  ptsP activates DVB37_09035 [ptsH] by phosphorylation.
  DVB37_09035 [ptsH] activates DVB37_09030 [manXa] by phosphorylation.
  DVB37_09030 [manXa] is linked to D-Mannose 6-phosphate (relation type not given).
  D-Mannose is linked to DVB37_09030 [manXa] (relation type not given).
  Nitrogen is linked to DVB37_26505 [ptsN] (relation type not given).

[Genes]
  ptsP (DVB37_09040): phosphoenolpyruvate--protein phosphotransferase [K08483; EC 2.7.3.9]
  DVB37_09035: HPr family phosphocarrier protein [K02784]
  DVB37_09030: PTS mannose transporter subunit IIA [K02793; EC 2.7.1.191]
  DVB37_26505: PTS sugar transporter subunit IIA [K02806; EC 2.7.1.-]
